Organism: Salinisphaera japonica YTM-1. Proteins placed by automatic annotation (unreviewed entries).

Sub-pathway: FAD from FMN
Step 1 of 1: FAD synthase (EC 2.7.7.2); riboflavin kinase (EC 2.7.1.26). Genes: SAJA_08115 (A0A423PS29)
  FMN + ATP + H(+) = FAD + diphosphate [RHEA:17237]
  riboflavin + ATP = FMN + ADP + H(+) [RHEA:14357]

Pathway: FAD biosynthesis (cofactor biosynthesis) in Salinisphaera japonica YTM-1.
